One subsystem of EMBL GEMs Dokdonia donghaensis DSW 1, a genome-scale metabolic model of Dokdonia donghaensis DSW 1: 3 reactions and 6 genes.
The model file names no subsystems; reactions are grouped by the subsystem or pathway that their identifiers have in BiGG, VMH, KEGG or MetaCyc, so a group may be only a fragment of its pathway.

1. Inositol 2-dehydrogenase, EC 1.1.1.18
   Myo-Inositol + NAD+ => H+ + NADH + 2-Inosose  (cytosol)
   Genes: WP_035326374.1

2. 3-oxoacid CoA-transferase (Succinyl-CoA: acetoacetate), EC 2.8.3.5
   Acetoacetate + Succinyl-CoA => Acetoacetyl-CoA + Succinate  (cytosol)
   Genes: WP_035326089.1 or WP_035326090.1 or (WP_035326089.1 and WP_035326090.1)

3. Fumarate reductase / succinate dehydrogenase (irreversible) (periplasmic, membrane potential dissipating)
   Menaquinone 8 [cytosol] + Succinate [cytosol] + 2 H+ [periplasm] => Fumarate [cytosol] + 2 H+ [cytosol] + Menaquinol 8 [cytosol]
   Genes: WP_035327085.1 and WP_035327087.1 and WP_035327089.1

Genes: WP_035327085.1, WP_035327087.1, WP_035327089.1, WP_035326374.1, WP_035326089.1, WP_035326090.1

Subsystem: Central Metabolism